Target: COX5A
Organism: Homo sapiens
Evidence: text mining, prediction, high-throughput screens or automatic expansion of pathway diagrams; not curated as such by hand
Identifier: P20674
Protein name: Cytochrome c oxidase subunit 5A, mitochondrial

Text-mined or predicted regulation:
Transcription factors without a cited paper, each regulates transcription of COX5A: CEBPA, CTCF, E2F4, ESR1, ETS1, MITF, TFAP2C [PAZAR, DoRothEA confidence D]; E2F1 [ENCODE-proximal]; EGR1 [ENCODE-proximal, JASPAR, PAZAR, DoRothEA confidence C]; ESR2 [ReMap, DoRothEA confidence D]; VDR [PAZAR, ReMap, DoRothEA confidence B]